L-lysine degradation via saccharopine pathway in Marilutibacter penaei

Class: Amino-acid degradation. Proteins placed by automatic annotation (unreviewed entries).

Sub-pathway: glutaryl-CoA from L-lysine
Step 6 of 6: dihydrolipoyllysine-residue succinyltransferase (EC 2.3.1.61). Genes: sucB (H4F99_03650, A0A7W3U2T5)
  N(6)-[(R)-dihydrolipoyl]-L-lysyl-[protein] + succinyl-CoA = N(6)-[(R)-S(8)-succinyldihydrolipoyl]-L-lysyl-[protein] + CoA [RHEA:15213]
